# starch and sucrose metabolic pathway

Organism: Chinchilla lanigera
Source: Rat Genome Database Pathway Ontology annotations
Evidence codes: ISO sequence orthology

Those metabolic reactions involved in the synthesis, utilization and/or degradation of starch and sucrose, as depicted in the KEGG diagram. Starch is a polysaccharide produced by all green plants and is an important carbohydrate in the human diet. Sucrose, or the table sugar is a disaccharide of glucose and fructose that is produced by plants and cyanobacteria.

Genes annotated directly: ISO from SMPDB (13):
Hk2, Si, Ugp2, Pygl, Gbe1, Gusb, Ugdh, Pgm2l1, Gck, Agl, Gpi, Gys2, Pgm1

Identifier: PW:0000151
Parent terms: is a carbohydrate metabolic pathway
